Carbohydrate metabolism > sorbitol metabolism > sorbitol dehydrogenase
Spirodela polyrhiza, MapMan bin assignment (PLAZA 5.0)

Identifier: 3.5.2
Parent bin: Carbohydrate metabolism > sorbitol metabolism

Genes assigned to this bin (1):
- Spipo1G0095700
